EMBL GEMs Aquamicrobium aerolatum DSM 21857: Alanine and Aspartate Metabolism
Organism: Aquamicrobium aerolatum DSM 21857
6 reactions and 10 genes.
The model file names no subsystems; reactions are grouped by the subsystem or pathway that their identifiers have in BiGG, VMH, KEGG or MetaCyc, so a group may be only a fragment of its pathway.

1. Alanine racemase (ALAR), EC 5.1.1.1
   L-Alanine <-> D-Alanine  (cytosol)
   Genes: WP_091518078.1 or WP_091521622.1

2. D-Amino acid dehydrogenase (DAAD), EC 1.4.99.1
   D-Alanine + FAD + H2O -> FADH2 + Ammonium + Pyruvate  (cytosol)
   Genes: WP_091518081.1

3. L-alanine transaminase (ALATA_L), EC 2.6.1.2
   2-Oxoglutarate + L-Alanine <-> L-Glutamate + Pyruvate  (cytosol)
   Genes: WP_091520217.1

4. Aspartate transaminase (ASPTA), EC 2.6.1.1
   2-Oxoglutarate + L-Aspartate <-> L-Glutamate + Oxaloacetate  (cytosol)
   Genes: WP_091517480.1 or WP_091519665.1 or WP_091523126.1 or WP_091523293.1

5. L-asparaginase (ASNN), EC 3.5.1.38
   L-Asparagine + H2O -> L-Aspartate + Ammonium  (cytosol)
   Genes: WP_091518465.1

6. Asparagine synthase (glutamine-hydrolysing) (ASNS1), EC 6.3.5.4
   L-Aspartate + ATP + L-Glutamine + H2O -> AMP + L-Asparagine + L-Glutamate + H+ + Diphosphate  (cytosol)
   Genes: WP_091517944.1

Genes: WP_091518078.1, WP_091521622.1, WP_091520217.1, WP_091518465.1, WP_091517944.1, WP_091517480.1, WP_091519665.1, WP_091523126.1, WP_091523293.1, WP_091518081.1